Ergosterol biosynthesis in Hanseniaspora osmophila

Class: Steroid metabolism. Proteins placed by automatic annotation (unreviewed entries).

Sub-pathway: ergosterol from zymosterol
Step 1 of 5: sterol 24-C-methyltransferase (EC 2.1.1.41). Genes: AWRI3579_g4645 (A0A1E5QZZ4)
  zymosterol + S-adenosyl-L-methionine = fecosterol + S-adenosyl-L-homocysteine + H(+) [RHEA:21128]

Not placed at a step:
Other members. Genes: AWRI3579_g1739 (A0A1E5REW8)
